Inositol phosphate metabolism - Pseudomonas donghuensis
KEGG pathway pdw00562
Organism: Pseudomonas donghuensis (Prokaryotes > Bacteria > other Gammaproteobacteria > Pseudomonas)
Projected from a reference pathway through KEGG orthologs, so not all of it need apply to this organism.
Class: Metabolism > Carbohydrate metabolism

Reactions:
  1D-myo-Inositol 3-phosphate => myo-Inositol. 1D-myo-Inositol 3-phosphate + H2O <=> myo-Inositol + Orthophosphate (R01187, EC 3.1.3.25). Catalysed by myo-inositol-1(or 4)-monophosphatase: BV82_0249.
  Inositol 1-phosphate => myo-Inositol. Inositol 1-phosphate + H2O <=> myo-Inositol + Orthophosphate (R01185, EC 3.1.3.25). Catalysed by myo-inositol-1(or 4)-monophosphatase: BV82_0249.
  3-Oxopropanoate => Acetyl-CoA. 3-Oxopropanoate + CoA + NAD+ <=> Acetyl-CoA + CO2 + NADH + H+ (R00705, EC 1.2.1.18, 1.2.1.27). Catalysed by malonate-semialdehyde dehydrogenase (acetylating) / methylmalonate-semialdehyde dehydrogenase: BV82_2921, BV82_0008.
  3-Oxopropanoate => Acetyl-CoA. 3-Oxopropanoate + CoA + NADP+ <=> Acetyl-CoA + CO2 + NADPH + H+ (R00706, EC 1.2.1.18). Catalysed by malonate-semialdehyde dehydrogenase (acetylating) / methylmalonate-semialdehyde dehydrogenase: BV82_2921, BV82_0008.
  Glycerone phosphate => D-Glyceraldehyde 3-phosphate. D-Glyceraldehyde 3-phosphate <=> Glycerone phosphate (R01015, EC 5.3.1.1). Catalysed by triosephosphate isomerase (TIM): BV82_4854.
  myo-Inositol 4-phosphate => myo-Inositol. myo-Inositol 4-phosphate + H2O <=> myo-Inositol + Orthophosphate (R01186, EC 3.1.3.25). Catalysed by myo-inositol-1(or 4)-monophosphatase: BV82_0249.
